Folate Metabolism in Lactobacillus brantae DSM 23927
Subsystem of EMBL GEMs Lactobacillus brantae DSM 23927, a genome-scale metabolic model of Lactobacillus brantae DSM 23927. It holds 9 reactions and 6 genes.
The model file names no subsystems; reactions are grouped by the subsystem or pathway that their identifiers have in BiGG, VMH, KEGG or MetaCyc, so a group may be only a fragment of its pathway.

reaction | equation | compartment | EC | gene rule | PMID
Dihydrofolate reductase | 7,8-Dihydrofolate + NADP+ <-> NADPH + Folate | cytosol | - | WP_057893638.1 | -
Formate-tetrahydrofolate ligase | ATP + Formate + 5,6,7,8-Tetrahydrofolate -> 10-Formyltetrahydrofolate + ADP + Phosphate | cytosol | 6.3.4.3 | WP_057893675.1 | -
Methenyltetrahydrofolate cyclohydrolase | H2O + 5,10-Methenyltetrahydrofolate <-> 10-Formyltetrahydrofolate + H+ | cytosol | 3.5.4.9 | WP_057893675.1 or WP_057893831.1 | -
Glycolaldehyde dehydrogenase | Glycolaldehyde + H2O + NAD+ -> Glycolate + 2 H+ + NADH | cytosol | 1.2.1.21 | - | -
Glycine Cleavage System | Glycine + NAD+ + 5,6,7,8-Tetrahydrofolate -> CO2 + 5,10-Methylenetetrahydrofolate + NADH + Ammonium | cytosol | 2.1.2.10 | WP_057893940.1 | -
Methylenetetrahydrofolate dehydrogenase (NADP) | 5,10-Methylenetetrahydrofolate + NADP+ <-> 5,10-Methenyltetrahydrofolate + NADPH | cytosol | 1.5.1.5 | WP_057893831.1 | -
Tetrahydrofolate aminomethyltransferase | H2O + 5,10-Methenyltetrahydrofolate -> 5-Formyltetrahydrofolate + H+ | cytosol | 2.1.2.10 | WP_057893955.1 | -
Aminomethyltransferase | 5-Formyltetrahydrofolate + H+ -> H2O + 5,10-Methenyltetrahydrofolate | cytosol | 2.1.2.10 | WP_057894216.1 | -
5 formethyltetrahydrofolate cyclo ligase | 5-Formyltetrahydrofolate + ATP -> ADP + 5,10-Methenyltetrahydrofolate + Phosphate | cytosol | 6.3.3.2 | WP_057894216.1 | -